# Secondary metabolism > terpenoids > mevalonate pathway > mevalonate diphosphate decarboxylase

Organism: Ananas comosus
Source: MapMan bin assignment (PLAZA 5.0)

Genes assigned to this bin (1):
- Aco003323

Identifier: 9.1.1.6
Parent bin: Secondary metabolism > terpenoids > mevalonate pathway
